Organism: Streptococcus sinensis. Proteins placed by automatic annotation (unreviewed entries).

Sub-pathway: UDP from UMP (UMPK route)
Step 1 of 1: UMP kinase (EC 2.7.4.22). Genes: pyrH (SSIN_1941, A0A0A0DH45)
  UMP + ATP = UDP + ADP [RHEA:24400]

Pathway: CTP biosynthesis via de novo pathway (pyrimidine metabolism) in Streptococcus sinensis.
